Organism: Triticum turgidum

Inferred computationally, by protein orthology, from the curated rice pathway; names of forms and residue numbers follow that pathway's proteins.

Steps in order:

Step 1. CDP-DAG synthesis
CTP [cytosol] + PA [cytosol] -> CDP-DAG [endoplasmic reticulum membrane] + PPi [cytosol]
Catalysed by: Phosphatidate cytidylyltransferase [endoplasmic reticulum membrane], phosphatidate cytidylyltransferase activity (EC 2.7.7.41)
Where:
  PA = phosphatidate(2-)
  CDP-DAG = CDP-diacylglycerol(2-)
  Phosphatidate cytidylyltransferase = any of Homologues of phosphatidate cytidylyltransferase, TRITD5Av1G114350
  Homologues of phosphatidate cytidylyltransferase = any of TRITD3Av1G191050, TRITD1Av1G004050, TRITD3Bv1G173600
Follows, from another pathway: Synthesis of phosphatidic acid
Next: step 2
Leads on, in another pathway, to: Synthesis of phosphatidylserine

Step 2. CDP-diacylglycerol+glycerol-3-phosphate-->phosphatidylglycerol phosphate+CMP
CDP-DAG [mitochondrial inner membrane] + G3P [mitochondrial matrix] -> CMP [mitochondrial matrix] + Phosphatidylglycerol phosphate [mitochondrial inner membrane]
Catalysed by: Homologues of CDP-diacylglycerol-glycerol-3-phosphate 3-phosphatidyltransferase [mitochondrial inner membrane], CDP-diacylglycerol-glycerol-3-phosphate 3-phosphatidyltransferase activity (EC 2.7.8.5)
Where:
  G3P = sn-glycerol 3-phosphate(2-)
  CMP = cytidine 5'-monophosphate(2-)
  Homologues of CDP-diacylglycerol-glycerol-3-phosphate 3-phosphatidyltransferase = any of TRITD3Av1G203160, TRITD3Bv1G183170
Next: step 3

Step 3. phosphatidylglycerol-phosphate+H2O-->phosphatidyl-glycerol+phosphate
H2O [mitochondrial matrix] + Phosphatidylglycerol phosphate [mitochondrial inner membrane] -> Pi [mitochondrial matrix] + L-1-phosphatidyl-glycerol [mitochondrial inner membrane]
Catalysed by: Homologues of Phosphatidylglycerophosphatase [mitochondrial matrix], phosphatidylglycerophosphatase activity (EC 3.1.3.27)
Where:
  L-1-phosphatidyl-glycerol = an L-1-phosphatidyl-glycerol
  Homologues of Phosphatidylglycerophosphatase = any of Phosphatidylglycerophosphatase (TRITD3Av1G203570), Phosphatidylglycerophosphatase (TRITD3Bv1G183780)
Next: step 4

Step 4. phosphatidyl-glycerol+CDP-diacylglycerol-->Cardiolipin+CMP
L-1-phosphatidyl-glycerol [mitochondrial inner membrane] + CDP-DAG [mitochondrial inner membrane] -> cardiolipin [mitochondrial inner membrane] + CMP [mitochondrial matrix]
Catalysed by: TRITD4Bv1G123970 [mitochondrial inner membrane], cardiolipin synthase activity (EC 2.7.8)

Members (9): TRITD1Av1G004050, TRITD3Av1G191050, TRITD3Av1G203160, TRITD3Av1G203570, TRITD3Bv1G173600, TRITD3Bv1G183170, TRITD3Bv1G183780, TRITD4Bv1G123970, TRITD5Av1G114350

Pathway: Cardiolipin biosynthesis
Plant Reactome R-TTU-1119260; GO: cardiolipin biosynthetic process (GO:0032049)

Part of: Fatty acid and lipid metabolism